# Degradation of flavonoids - Enterobacter pasteurii
KEGG pathway ept00946
Organism: Enterobacter pasteurii (Prokaryotes > Bacteria > Enterobacteria > Enterobacter)
The steps and any description are KEGG's general ones. This genome's genes are matched to them by orthology.
Class: Metabolism > Biosynthesis of other secondary metabolites

[Reactions]
- Daidzin => Daidzein. Daidzin + H2O <=> Daidzein + beta-D-Glucose (R13051, EC 3.2.1.21). Catalysed by beta-glucosidase: bglX (HWQ17_20910).
- Genistin => Genistein. Genistin + H2O <=> Genistein + beta-D-Glucose (R13052, EC 3.2.1.21). Catalysed by beta-glucosidase: bglX.
- Isoquercitrin => Quercetin. Isoquercitrin + H2O <=> Quercetin + beta-D-Glucose (R13065, EC 3.2.1.21). Catalysed by beta-glucosidase: bglX.
- Naringenin 7-O-beta-D-glucoside => Naringenin. Naringenin 7-O-beta-D-glucoside + H2O <=> Naringenin + beta-D-Glucose (R13081, EC 3.2.1.21). Catalysed by beta-glucosidase: bglX.
